# Cationic antimicrobial peptide (CAMP) resistance - Dyadobacter fanqingshengii
KEGG pathway dfq01503
Organism: Dyadobacter fanqingshengii (Prokaryotes > Bacteria > Bacteroidota > Dyadobacter)
Projected from a reference pathway through KEGG orthologs, so not all of it need apply to this organism.
Class: Human Diseases > Drug resistance: antimicrobial

Cationic antimicrobial peptides (CAMPs) play an important role in host defense against microbial infection and are key components of the innate immune response. These are found among all classes of life ranging from prokaryotes to humans. In addition to the natural peptides, thousands of synthetic variants have been produced. CAMPs weaken the integrity of the bacterial inner and outer membranes and subsequently kill bacterial cells. On the other hand, bacteria have developed a number of mechanisms against CAMPs. These resistance mechanisms include decreased affinity to CAMPs by substitution of anionic cell surface constituents with cationic molecules; biosynthesis and crosslinking of cell envelope components; external trapping mechanisms that bind or neutralize the CAMPs by direct secretion of proteins, or the release of CAMPs binding molecules from the host cell surface; membrane efflux pumps; and production of peptidases.

## Interactions and regulation (reference wiring, genes placed by orthology)
- Key: -> activation, -| inhibition, => induced expression, =| repressed expression, --- binding, -+- dissociation, ..> indirect effect, -/- lost interaction, ... state change.
- NFI81_25720 [acrA] group (NFI81_25720 [acrA], NFI81_00340 [acrA], NFI81_01005 [acrA], NFI81_04225 [acrA], NFI81_09060 [acrA], NFI81_12250 [acrA], NFI81_12760 [acrA], NFI81_15130 [acrA], NFI81_15780 [acrA], NFI81_22580 [acrA]) --- NFI81_00335 [acrB] group (NFI81_00335 [acrB], NFI81_12765 [acrB], NFI81_15775 [acrB], NFI81_22585 [acrB])
- the complex of NFI81_25720 [acrA] group + NFI81_00335 [acrB] group --- NFI81_24170 [tolC] group (NFI81_24170 [tolC], NFI81_12770 [tolC], NFI81_13855 [tolC], NFI81_22820 [tolC], NFI81_21420 [tolC], NFI81_17635 [tolC])
- lpxA -> KDO2-lipid A

## Genes
- NFI81_20865: N-acetylmuramoyl-L-alanine amidase [K01448; EC 3.5.1.28]
- NFI81_25720: efflux RND transporter periplasmic adaptor subunit [K03585]
- NFI81_00340: efflux RND transporter periplasmic adaptor subunit [K03585]
- NFI81_01005: efflux RND transporter periplasmic adaptor subunit [K03585]
- NFI81_04225: efflux RND transporter periplasmic adaptor subunit [K03585]
- NFI81_09060: efflux RND transporter periplasmic adaptor subunit [K03585]
- NFI81_12250: efflux RND transporter periplasmic adaptor subunit [K03585]
- NFI81_12760: efflux RND transporter periplasmic adaptor subunit [K03585]
- NFI81_15130: efflux RND transporter periplasmic adaptor subunit [K03585]
- NFI81_15780: efflux RND transporter periplasmic adaptor subunit [K03585]
- NFI81_22580: efflux RND transporter periplasmic adaptor subunit [K03585]
- NFI81_00335: multidrug efflux RND transporter permease subunit [K18138]
- NFI81_12765: efflux RND transporter permease subunit [K18138]
- NFI81_15775: efflux RND transporter permease subunit [K18138]
- NFI81_22585: efflux RND transporter permease subunit [K18138]
- NFI81_24170: TolC family protein [K12340]
- NFI81_12770: TolC family protein [K12340]
- NFI81_13855: TolC family protein [K12340]
- NFI81_22820: TolC family protein [K12340]
- NFI81_21420: TolC family protein [K12340]
- NFI81_17635: TolC family protein [K12340]
- lpxA (NFI81_23480): acyl-ACP--UDP-N-acetylglucosamine O-acyltransferase [K00677; EC 2.3.1.129]
